A KEGG organism pathway
Organism: Methanosarcina hadiensis (Prokaryotes > Archaea > Methanobacteriota > Methanosarcina)
Projected from a reference pathway through KEGG orthologs, so not all of it need apply to this organism.
Only part of this genome's gene assignments is listed here.

[Genes]
  rpl12p (RSJ42_14440): large subunit ribosomal protein L12 [K02869]
  RSJ42_18275: 50S ribosomal protein L13 [K02871]
  rpl14p (RSJ42_01620): large subunit ribosomal protein L14 [K02874]
  RSJ42_18270: 50S ribosomal protein L18e [K02883]
  rplX (RSJ42_01625): large subunit ribosomal protein L24 [K02895]
  rpmC (RSJ42_01605): large subunit ribosomal protein L29 [K02904]
  rpl3p (RSJ42_01570): large subunit ribosomal protein L3 [K02906]
  RSJ42_09300: 50S ribosomal protein L37ae [K02921]
  rpl4p (RSJ42_01575): large subunit ribosomal protein L4e [K02930]
  rpl7ae (RSJ42_10110): large subunit ribosomal protein L7Ae [K02936]
  RSJ42_01735: 30S ribosomal protein S13 [K02952]
  RSJ42_01615: 30S ribosomal protein S17 [K02961]
  rpsB (RSJ42_18300): small subunit ribosomal protein S2 [K02967]
  RSJ42_12045: 30S ribosomal protein S27ae [K02977]
  RSJ42_18570: 30S ribosomal protein S27e [K02978]
  RSJ42_10115: 30S ribosomal protein S28e [K02979]
  RSJ42_10135: 30S ribosomal protein S6e [K02991]

Name of this pathway: Ribosome - Methanosarcina hadiensis
KEGG pathway mhab03010
Class: Genetic Information Processing > Translation
